A KEGG organism pathway
Organism: Nonlabens ponticola (Prokaryotes > Bacteria > Bacteroidota > Nonlabens)
Derived from the reference map by orthology, which does not show that the pathway is active here.
Only part of this genome's gene assignments is listed here.

Genes
- EJ995_11270: NADP-dependent isocitrate dehydrogenase [K00031; EC 1.1.1.42]
- EJ995_04860: mevalonate kinase [K00869; EC 2.7.1.36]

Name of this pathway: Peroxisome - Nonlabens ponticola
KEGG pathway noj04146
Class: Cellular Processes > Transport and catabolism

Peroxisomes are essential organelles that play a key role in redox signalling and lipid homeostasis. They contribute to many crucial metabolic processes such as fatty acid oxidation, biosynthesis of ether lipids and free radical detoxification. The biogenesis of peroxisomes starts with the early peroxins PEX3, PEX16 and PEX19 and proceeds via several steps. The import of membrane proteins into peroxisomes needs PEX19 for recognition, targeting and insertion via docking at PEX3. Matrix proteins in the cytosol are recognized by peroxisomal targeting signals (PTS) and transported to the docking complex at the peroxisomal membrane. Peroxisomes' deficiencies lead to severe and often fatal inherited peroxisomal disorders (PD). PDs are usually classified in two groups. The first group is disorders of peroxisome biogenesis which include Zellweger syndrome, and the second group is single peroxisomal enzyme deficiencies.
